Organism: Allium sativum
Source: MapMan bin assignment (PLAZA 5.0)

Factor (2):
Asa1G02685, Asa4G05113

MapMan bin: Coenzyme metabolism > iron-sulfur cluster assembly machinery > plastid-to-cytosol iron-sulfur cluster transfer
Identifier: 7.11.4
Parent bin: Coenzyme metabolism > iron-sulfur cluster assembly machinery
Child terms with annotated genes: Coenzyme metabolism > iron-sulfur cluster assembly machinery > plastid-to-cytosol iron-sulfur cluster transfer > transfer factor (NEET) (2)
